FOXP3 in COVID-19
Organism: Rattus norvegicus. WikiPathways WP5063.
This pathway was inferred from Homo sapiens pathway WP5063.gpml (WP5063_r20260614072000) with a 93.0% conversion rate.
Classified as: disease pathway; regulatory T cell; COVID-19; T cell; professional antigen presenting cell

This pathways shows the role of FOXP3 in T cells in relation to Covid-19 severity.

Steps of the pathway (the order is not curated; it follows the arrows of the diagram):
1. (MHC-II alpha, MHC-II beta) binds TCR
2. cell -> cell
3. (Cd86, Cd80) binds Cd28 (PMID 15467723)
4. Il6 binds Il6st:Il6r complex
5. Il6st:Il6r complex stimulates Stat3 [nucleus] (PMID 16648838)
6. Stat3 [nucleus] -| (Stat5a, Stat5b)
7. (Stat5a, Stat5b) stimulates Foxp3 [nucleus]
8. Foxp3 [nucleus] drives transcription or translation of Foxp3 (stimulated by Il2rb:Il2ra:Il2rg complex, Foxp3; PMID 26215792, 29456534)
9. Foxp3 -| Il2
10. Foxp3 -| Il7r
11. Il2 binds Il2rb:Il2ra:Il2rg complex
12. Il6st:Il6r complex stimulates Stat3 [nucleus]
13. Foxp3 [nucleus] drives transcription or translation of Foxp3 (stimulated by Foxp3, Il2rb:Il2ra:Il2rg complex; PMID 30076771, 26215792, 29456534)
14. Foxp3 -| Il2 (PMID 26215792, 12522256)

Gene products (15): Cd86, Il6st, Il6r, Cd28, Cd80, Il2rb, Foxp3, Il2ra, Il6, Stat3, Il7r, Il2rg, Il2, Stat5a, Stat5b

Diagram labels: Antigen presenting cell; CD4+ T-cell; No specific interaction yet; Hyperactivated T cell; Regulatory T cell; Mild
References:
- C Huang et al. (2020) Clinical features of patients infected with 2019 novel coronavirus in Wuhan, China Lancet. PMID 31986264
- E Bettelli et al. (2006) Reciprocal developmental pathways for the generation of pathogenic effector TH17 and regulatory T cells Nature. PMID 16648838
- D Bending et al. (2019) From stability to dynamics: understanding molecular mechanisms of regulatory T cells through Foxp3 transcriptional dynamics Clinical and experimental immunology. PMID 30076771
- C Orabona et al. (2004) CD28 induces immunostimulatory signals in dendritic cells via CD80 and CD86 Nature immunology. PMID 15467723
- H Shi et al. (2020) The inhibition of IL-2/IL-2R gives rise to CD8 + T cell and lymphocyte decrease through JAK1-STAT5 in critical patients with COVID-19 pneumonia Cell death and disease. PMID 32513989
- S Hori et al. (2003) Control of regulatory T cell development by the transcription factor Foxp3 Science. PMID 12522256
- K Freudenberg et al. (2018) Critical Role of TGF-β and IL-2 Receptor Signaling in Foxp3 Induction by an Inhibitor of DNA Methylation Frontiers in Immunology. PMID 29456534
- A Shimizu et al. (1986) Structure and function of the interleukin 2 receptor: affinity conversion model Immunological reviews. PMID 3091479
- M Ono et al. (2016) Controversies concerning thymus-derived regulatory T cells: fundamental issues and a new perspective Immunology & Cell biology. PMID 26215792
- B Kalfaoglu et al. (2020) T-Cell Hyperactivation and Paralysis in Severe COVID-19 Infection Revealed by Single-Cell Analysis Frontiers in Immunology. PMID 33178221